Riboflavin biosynthesis in Caballeronia calidae

Class: Cofactor biosynthesis. Proteins placed by automatic annotation (unreviewed entries).

Sub-pathway: 2-hydroxy-3-oxobutyl phosphate from D-ribulose 5-phosphate
Step 1 of 1: 3,4-dihydroxy-2-butanone-4-phosphate synthase (EC 4.1.99.12). Genes: ribB (AWB78_00882, A0A157ZSI3), ribB (AWB78_02338, A0A158B694)
  D-ribulose 5-phosphate = (2S)-2-hydroxy-3-oxobutyl phosphate + formate + H(+) [RHEA:18457]

Sub-pathway: 5-amino-6-(D-ribitylamino)uracil from GTP
Step 1 of 4: GTP cyclohydrolase II (EC 3.5.4.25). Genes: ribA (AWB78_07666, A0A158EG96)
  GTP + 4 H2O = 2,5-diamino-6-hydroxy-4-(5-phosphoribosylamino)-pyrimidine + formate + 2 phosphate + 3 H(+) [RHEA:23704]
Step 2 of 4: diaminohydroxyphosphoribosylaminopyrimidine deaminase (EC 3.5.4.26); 5-amino-6-(5-phosphoribosylamino)uracil reductase (EC 1.1.1.193). Genes: AWB78_00884 (A0A157ZU72)
  2,5-diamino-6-hydroxy-4-(5-phosphoribosylamino)-pyrimidine + H2O + H(+) = 5-amino-6-(5-phospho-D-ribosylamino)uracil + NH4(+) [RHEA:21868]
  5-amino-6-(5-phospho-D-ribitylamino)uracil + NADP(+) = 5-amino-6-(5-phospho-D-ribosylamino)uracil + NADPH + H(+) [RHEA:17845]

Sub-pathway: riboflavin from 2-hydroxy-3-oxobutyl phosphate and 5-amino-6-(D-ribitylamino)uracil
Step 1 of 2: 6,7-dimethyl-8-ribityllumazine synthase (EC 2.5.1.78). Genes: ribH (AWB78_00881, A0A157ZSF9), ribH (AWB78_01109, A0A158A0H1), ribH (AWB78_04111, A0A158CN43)
  (2S)-2-hydroxy-3-oxobutyl phosphate + 5-amino-6-(D-ribitylamino)uracil = 6,7-dimethyl-8-(1-D-ribityl)lumazine + phosphate + 2 H2O + H(+) [RHEA:26152]
